(R,R)-butane-2,3-diol biosynthesis in Cryobacterium adonitolivorans

Class: Polyol metabolism. Proteins placed by automatic annotation (unreviewed entries).

Sub-pathway: (R,R)-butane-2,3-diol from pyruvate
Step 2 of 3: acetolactate decarboxylase (EC 4.1.1.5). Genes: budA (E3O42_16335, A0A4R8W1P4), budA (E3O42_03630, A0A4R8WFP0)
  (2S)-2-acetolactate + H(+) = (R)-acetoin + CO2 [RHEA:21580]
